# Folate transport and metabolism - Oceanobacillus jeddahense
KEGG pathway ojd04981
Organism: Oceanobacillus jeddahense (Prokaryotes > Bacteria > Bacilli > Oceanobacillus)
Projected from a reference pathway through KEGG orthologs, so not all of it need apply to this organism.
Only part of this genome's gene assignments is listed here.
Class: Organismal Systems > Digestive system

[Genes]
  NP439_13060: dihydrofolate reductase [K00287; EC 1.5.1.3]
  NP439_03915: homocysteine S-methyltransferase family protein [K00544; EC 2.1.1.5]
  mmuM (NP439_03525): homocysteine S-methyltransferase [K00547; EC 2.1.1.10]
  NP439_13055: thymidylate synthase [K00560; EC 2.1.1.45]
  NP439_21690: serine hydroxymethyltransferase [K00600; EC 2.1.2.1]
  NP439_14885: 5-formyltetrahydrofolate cyclo-ligase [K01934; EC 6.3.3.2]
